AGORA2 Actinomyces viscosus C505, a genome-scale metabolic model of Actinomyces viscosus C505: subsystems with one or two reactions

1. Aminobutyraldehyde Dehydrogenase, EC 1.2.1.-, 1.2.1.19, 1.2.1.3
   4-Aminobutanal + H2O + NAD+ => 4-Aminobutanoate + 2 H+ + NADH  (cytosol)
   Genes: g.2332.peg.19
2. Aspartate 1-Decarboxylase, EC 4.1.1.11, 4.1.1.15
   L-aspartate + H+ => beta-alanine + CO2  (cytosol)
   Genes: 562973.4.2261.peg
Subsystem: Beta-alanine metabolism

1. Acetyl Coenzyme A Acp Transacylase, EC 2.3.1.38
   acyl carrier protein + Acetyl-CoA <=> Acetyl-ACP + CoA  (cytosol)
   Genes: unknown gene and (g.2332.peg.951 or g.2332.peg.842)
2. Malonyl Coenzyme A-Acp Transacylase, EC 2.3.1.85
   acyl carrier protein + Malonyl-CoA <=> CoA + Malonyl-[acyl-carrier protein]  (cytosol)
   Genes: g.2332.peg.183
Subsystem: Fatty acid oxidation

1. Alanyl Aminopeptidase (Cys-Gly), EC 3.4.11.1, 3.4.11.2, 3.4.11.23, 3.4.13.-, 3.4.13.18
   L-cysteinylglycine + H2O => L-cysteine + Glycine  (cytosol)
   Genes: (g.2332.peg.1602 or g.2332.peg.493) or g.2332.peg.178 or (g.2332.peg.320 or g.2332.peg.1650)
Subsystem: Glutathione metabolism

1. biotin-carboxyl-carrier-protein:carbon-dioxide ligase (ADP-forming)
   Holocarboxylase (biotin covalent bound to Lys residue of apoC) + ATP + Bicarbonate => ADP + Carboxybiotin-carboxyl-carrier protein + H+ + phosphate  (cytosol)
   Genes: g.2332.peg.572 and unknown gene and g.2332.peg.572 and unknown gene
Subsystem: Biotin metabolism

1. 4-carboxymuconolactone decarboxylase, EC 4.1.1.44
   2-Carboxy-2,5-dihydro-5-oxofuran-2-acetate + H+ => 5-Oxo-4,5-dihydrofuran-2-acetate + CO2  (cytosol)
   Genes: g.2332.peg.687
Subsystem: Benzoate degradation

1. Glucose-1-Phosphate Thymidylyltransferase, EC 2.7.7.24
   dTTP + D-Glucose 1-phosphate + H+ => dTDP-glucose(2-) + Diphosphate  (cytosol)
   Genes: g.2332.peg.1203
2. DTDPglucose 4, 6-Dehydratase, EC 4.2.1.46
   dTDP-glucose(2-) => dTDP-4-dehydro-6-deoxy-alpha-D-glucose(2-) + H2O  (cytosol)
   Genes: g.2332.peg.1783
Subsystem: Nucleotide sugar metabolism

1. B-galactosidase (Lactulose)
   H2O + Lactulose => D-Fructose + D-Galactose  (cytosol)
   Genes: 562973.4.405_16.peg
Subsystem: Heparan sulfate degradation

1. galactarate dehydratase, EC 4.2.1.42
   D-Galactarate => 5-Dehydro-4-deoxy-D-glucarate + H2O  (cytosol)
   Genes: g.2332.peg.1783
Subsystem: Ascorbate and aldarate metabolism

1. Glycoaldehyde:CO2 ligase, EC 4.1.1.40
   CO2 + glycolaldehyde => H+ + 3-hydroxypyruvate  (cytosol)
   Genes: g.2332.peg.687
Subsystem: Glyoxylate and dicarboxylate metabolism

1. Glutamyl-tRNA synthetase, EC 6.1.1.17
   ATP + L-glutamate + tRNA (Glu) => AMP + L-Glutamyl-tRNA(Glu) + Diphosphate  (cytosol)
   Genes: g.2332.peg.1271
Subsystem: tRNA Charging

1. GTP Cyclohydrolase I, EC 3.5.4.16
   GTP + H2O => 7,8-dihydroneopterin 3-triphosphate(4-) + Formate + H+  (cytosol)
   Genes: 562973.4.2245_1.peg
Subsystem: Tetrahydrobiopterin metabolism

1. Carboxylic Acid Dissociation, EC 4.2.1.1
   CO2 + H2O <=> H+ + Bicarbonate  (cytosol)
   Genes: g.2332.peg.746
2. Peroxidase (Multiple Substrates), EC 1.11.1.21, 1.11.1.6, 1.11.1.7
   Hydrogen peroxide + methanol => formaldehyde + 2 H2O  (cytosol)
   Genes: g.2332.peg.963
Subsystem: Miscellaneous

1. Sialidase, Cytosol (Neu2)
   GT1b + H2O => N-acetylneuraminate + GD1b  (cytosol)
   Genes: g.2332.peg.1360 or g.2332.peg.942
Subsystem: O-glycan degradation

1. Cytochrome cd1 nitrite reductase (EC:1.7.2.1)
   Ferricytochrome c + H2O + Nitric oxide <=> Ferrocytochrome C + 2 H+ + Nitrite  (cytosol)
   Genes: 562973.4.369_43.peg
2. Nitric oxide reductase (Menaquinol)
   Menaquinol 8 [cytosol] + 2 Nitric oxide [extracellular space] => H2O [extracellular space] + Menaquinone 8 [cytosol] + Nitrous oxide [extracellular space]
   Genes: 562973.4.107.peg
Subsystem: Nitrogen metabolism

1. Inorganic Diphosphatase, EC 3.6.1.1
   H2O + Diphosphate => H+ + 2 phosphate  (cytosol)
   Genes: g.2332.peg.1146
Subsystem: Oxidative phosphorylation

1. Retinol Dehydrogenase (All-Trans), EC 1.1.1.1, 1.1.1.105
   NAD+ + All-trans-Retinol <=> H+ + NADH + All-trans-Retinal  (cytosol)
   Genes: g.2332.peg.1236
Subsystem: Vitamin A metabolism

1. Peptide-methionine thioredoxin-disulfide S-oxidoreductase
   H2O + Peptide-L-methionine + Oxidized thioredoxin <=> Peptide-L-methionine (R)-S-oxide + Reduced thioredoxin  (cytosol)
   Genes: g.2332.peg.1169
Subsystem: Others

1. ATP:Pantothenate 4-Phosphotransferase, EC 2.7.1.33
   N-[(R)-pantothenoyl]-L-cysteinate + ATP <=> N-((R)-4-Phosphopantothenoyl)-L-cysteine + ADP + H+  (cytosol)
   Genes: g.2332.peg.1331 or g.2332.peg.524
Subsystem: CoA catabolism

1. Alcohol Dehydrogenase Bile Acid Biosynthesis
   NAD+ + 5beta-cholestane-3alpha,7alpha,26-triol <=> H+ + NADH + 3alpha,7alpha-dihydroxy-5beta-cholestan-26-al  (cytosol)
   Genes: g.2332.peg.1236
Subsystem: Bile acid synthesis